Organism: Manihot esculenta
Source: MapMan bin assignment (MapMan store resource 540)

Genes assigned to this bin (2):
- LOC122724679 (NADH dehydrogenase [ubiquinone] 1 alpha subcomplex subunit 1-like)
- LOC110621342 (NADH dehydrogenase [ubiquinone] 1 alpha subcomplex subunit 1)

MapMan bin: Cellular respiration > oxidative phosphorylation > NADH dehydrogenase complex > non-core modules > alpha subcomplex > component NDUFA1/MWFE
Identifier: 2.4.1.4.1.1
Parent bin: Cellular respiration > oxidative phosphorylation > NADH dehydrogenase complex > non-core modules > alpha subcomplex
